Pathway: Purine metabolism - Cryptosporidium hominis
KEGG pathway cho00230
Organism: Cryptosporidium hominis (Eukaryotes > Protists > Alveolates > Apicomplexans)
Derived from the reference map by orthology, which does not show that the pathway is active here.
Class: Metabolism > Nucleotide metabolism

Deoxyribonucleotide biosynthesis, ADP/GDP/CDP/UDP => dATP/dGTP/dCTP/dUTP (module M00053, complete in this genome):
1. ADP => dADP. dADP + Thioredoxin disulfide + H2O <=> Thioredoxin + ADP (R02017, EC 1.17.4.1). Catalysed by ribonucleoside-diphosphate reductase subunit M1: Chro.60230; ribonucleoside-diphosphate reductase subunit M2: Chro.60090, Chro.60091.
2. dADP <=> dATP. ATP + dADP <=> ADP + dATP (R01137, EC 2.7.4.6). Catalysed by nucleoside-diphosphate kinase: Chro.50237, Chro.40219.
3. New starting compound: GDP => dGDP. dGDP + Thioredoxin disulfide + H2O <=> GDP + Thioredoxin (R02019, EC 1.17.4.1). Catalysed by ribonucleoside-diphosphate reductase subunit M1: Chro.60230; ribonucleoside-diphosphate reductase subunit M2: Chro.60090, Chro.60091.
4. dGDP <=> dGTP. ATP + dGDP <=> ADP + dGTP (R01857, EC 2.7.4.6). Catalysed by nucleoside-diphosphate kinase: Chro.50237, Chro.40219.
5. New starting compound: CDP => dCDP. dCDP + Thioredoxin disulfide + H2O <=> Thioredoxin + CDP (R02024, EC 1.17.4.1). Catalysed by ribonucleoside-diphosphate reductase subunit M1: Chro.60230; ribonucleoside-diphosphate reductase subunit M2: Chro.60090, Chro.60091.
6. dCDP => dCTP. ATP + dCDP <=> ADP + dCTP (R02326, EC 2.7.4.6). Catalysed by nucleoside-diphosphate kinase: Chro.50237, Chro.40219.
7. New starting compound: UDP => dUDP. dUDP + Thioredoxin disulfide + H2O <=> Thioredoxin + UDP (R02018, EC 1.17.4.1). Catalysed by ribonucleoside-diphosphate reductase subunit M1: Chro.60230; ribonucleoside-diphosphate reductase subunit M2: Chro.60090, Chro.60091.
8. dUDP => dUTP. ATP + dUDP <=> ADP + dUTP (R02331, EC 2.7.4.6). Catalysed by nucleoside-diphosphate kinase: Chro.50237, Chro.40219.

Guanine ribonucleotide biosynthesis, IMP => GDP,GTP (module M00050, partly present):
1. IMP => Xanthosine 5'-phosphate. Reaction R01130. No gene is listed for this step.
2. Xanthosine 5'-phosphate => GMP. ATP + Xanthosine 5'-phosphate + Ammonia <=> AMP + Diphosphate + GMP (R01230, EC 6.3.5.2). Catalysed by GMP synthase (glutamine-hydrolysing): Chro.50499. Alternatively: ATP + Xanthosine 5'-phosphate + L-Glutamine + H2O <=> AMP + Diphosphate + GMP + L-Glutamate (R01231, EC 6.3.5.2). Catalysed by GMP synthase (glutamine-hydrolysing): Chro.50499.
3. GMP <=> GDP. ATP + GMP <=> ADP + GDP (R00332, EC 2.7.4.8). Catalysed by guanylate kinase: Chro.70250.
4. GDP <=> GTP. ATP + GDP <=> ADP + GTP (R00330, EC 2.7.4.6). Catalysed by nucleoside-diphosphate kinase: Chro.50237, Chro.40219.

Adenine ribonucleotide biosynthesis, IMP => ADP,ATP (module M00049, partly present):
1. IMP => N6-(1,2-Dicarboxyethyl)-AMP. Reaction R01135. No gene is listed for this step.
2. N6-(1,2-Dicarboxyethyl)-AMP => AMP. Reaction R01083. No gene is listed for this step.
3. AMP <=> ADP. ATP + AMP <=> 2 ADP (R00127, EC 2.7.4.3). Catalysed by adenylate kinase: Chro.50037; adenylate kinase: Chro.30373.
4. ADP <=> ATP. ATP + NDP <=> ADP + Nucleoside triphosphate (R00331, EC 2.7.4.6). Catalysed by nucleoside-diphosphate kinase: Chro.50237, Chro.40219.

Further reactions:
  AMP => IMP. AMP + H2O <=> IMP + Ammonia (R00181, EC 3.5.4.6). Catalysed by AMP deaminase: Chro.40214.
  IMP => Inosine. IMP + H2O <=> Inosine + Orthophosphate (R01126, EC 3.1.3.5). Catalysed by 5'-nucleotidase: Chro.50026.
  AMP => Adenosine. AMP + H2O <=> Adenosine + Orthophosphate (R00183, EC 3.1.3.5). Catalysed by 5'-nucleotidase: Chro.50026.
  GMP => Guanosine. GMP + H2O <=> Guanosine + Orthophosphate (R01227, EC 3.1.3.5). Catalysed by 5'-nucleotidase: Chro.50026.
  dAMP <=> dADP. ATP + dAMP <=> ADP + dADP (R01547, EC 2.7.4.3). Catalysed by adenylate kinase: Chro.50037; adenylate kinase: Chro.30373.
  dAMP <=> Deoxyadenosine. dAMP + H2O <=> Deoxyadenosine + Orthophosphate (R02088, EC 3.1.3.5). Catalysed by 5'-nucleotidase: Chro.50026.
  Xanthosine 5'-phosphate => Xanthosine. Xanthosine 5'-phosphate + H2O <=> Xanthosine + Orthophosphate (R02719, EC 3.1.3.5). Catalysed by 5'-nucleotidase: Chro.50026.
  3',5'-Cyclic AMP => AMP. 3',5'-Cyclic AMP + H2O <=> AMP (R00191, EC 3.1.4.17, 3.1.4.53). Catalysed by 3',5'-cyclic-nucleotide phosphodiesterase: Chro.30269; cAMP-specific phosphodiesterase 4: Chro.60462.
  GDP => GMP. GDP + H2O <=> GMP + Orthophosphate (R00328, EC 3.6.1.6). Catalysed by soluble calcium-activated nucleotidase 1: Chro.60194.
  dGMP <=> Deoxyguanosine. dGMP + H2O <=> Deoxyguanosine + Orthophosphate (R01968, EC 3.1.3.5). Catalysed by 5'-nucleotidase: Chro.50026.
  dGMP <=> dGDP. ATP + dGMP <=> ADP + dGDP (R02090, EC 2.7.4.8). Catalysed by guanylate kinase: Chro.70250.
  dZMP => dZDP. dZMP + ATP <=> dZDP + ADP (R12852, EC 2.7.4.8). Catalysed by guanylate kinase: Chro.70250.
  dZDP => dZTP. dZDP + ATP <=> dZTP + ADP (R12853, EC 2.7.4.6). Catalysed by nucleoside-diphosphate kinase: Chro.50237, Chro.40219.
  3',5'-Cyclic GMP => GMP. 3',5'-Cyclic GMP + H2O <=> GMP (R01234, EC 3.1.4.17). Catalysed by 3',5'-cyclic-nucleotide phosphodiesterase: Chro.30269.
  IDP <=> ITP. ATP + IDP <=> ADP + ITP (R00722, EC 2.7.4.6). Catalysed by nucleoside-diphosphate kinase: Chro.50237, Chro.40219.
  IDP => IMP. IDP + H2O <=> IMP + Orthophosphate (R00961, EC 3.6.1.6). Catalysed by soluble calcium-activated nucleotidase 1: Chro.60194.
  alpha-D-Ribose 1-phosphate <=> D-Ribose 5-phosphate (R01057, EC 5.4.2.2). Catalysed by phosphoglucomutase: Chro.20343.
  dIDP <=> dITP. ATP + dIDP <=> ADP + dITP (R03530, EC 2.7.4.6). Catalysed by nucleoside-diphosphate kinase: Chro.50237, Chro.40219.

Compounds on the reference map, across all species:
ATP; ADP; CO2; Ammonia; AMP; GDP; Glycine; DNA; GTP; RNA; Glyoxylate; 3'-Phosphoadenylyl sulfate; Adenosine 3',5'-bisphosphate; Sulfate; L-Glutamine; ITP; Urea; IDP; D-Ribose 5-phosphate; 5-Phospho-alpha-D-ribose 1-diphosphate; IMP; dATP; GMP; Adenine; Carbamoyl phosphate; dADP; Oxalate; Adenosine; Adenylyl sulfate; Guanine; Hypoxanthine; dGTP; HCO3-; Inosine; ADP-ribose; Deoxyguanosine; dAMP; dGDP; dGMP; Urate; Xanthine; Guanosine; Allantoate; Deoxyadenosine; 3',5'-Cyclic AMP; (S)-Ureidoglycolate; alpha-D-Ribose 1-phosphate; Xanthosine 5'-phosphate; XTP; Oxalureate; 3',5'-Cyclic GMP; Guanosine 3',5'-bis(diphosphate); P1,P4-Bis(5'-adenosyl)tetraphosphate; P1,P4-Bis(5'-guanosyl) tetraphosphate; dIDP; dITP; 3'-AMP; Oxamate; Xanthosine; (S)-Ureidoglycine; (R)(-)-Allantoin; (S)-Allantoin; 2',3'-Cyclic AMP; N-Formiminoglycine; 5-Phosphoribosylamine; Aminoimidazole ribotide; Adenosine tetraphosphate; Inosine 5'-tetraphosphate; N6-(1,2-Dicarboxyethyl)-AMP; 5'-Phosphoribosylglycinamide; 5-Amino-4-imidazolecarboxyamide; 5'-Phosphoribosyl-N-formylglycinamide; P1,P4-Bis(5'-xanthosyl) tetraphosphate; Guanosine 3'-diphosphate 5'-triphosphate; 2-(Formamido)-N1-(5'-phosphoribosyl)acetamidine; 1-(5'-Phosphoribosyl)-5-amino-4-imidazolecarboxamide; 1-(5'-Phosphoribosyl)-5-formamido-4-imidazolecarboxamide; 1-(5-Phospho-D-ribosyl)-5-amino-4-imidazolecarboxylate; 1-(5'-Phosphoribosyl)-5-amino-4-(N-succinocarboxamide)-imidazole; 5-Aminoimidazole; Deoxyinosine; Urate-3-ribonucleoside; 5-Ureido-4-imidazole carboxylate; 5-Amino-4-imidazole carboxylate; Acetyl adenylate; Guanosine 3'-phosphate; 2',3'-Cyclic GMP; Imidazolone; 2'-Deoxyinosine 5'-phosphate; P1,P3-Bis(5'-adenosyl) triphosphate; 5'-Benzoylphosphoadenosine; 5'-Butyrylphosphoinosine; 5-Hydroxyisourate; 5-Hydroxy-2-oxo-4-ureido-2,5-dihydro-1H-imidazole-5-carboxylate; 5-Carboxyamino-1-(5-phospho-D-ribosyl)imidazole; N6-Succino-2-amino-2'-deoxyadenylate; dZMP; dZDP; dZTP; 8-Hydroxyadenine; 2,8-Dihydroxyadenine

Modules complete in this genome:
  Deoxyribonucleotide biosynthesis, ADP/GDP/CDP/UDP => dATP/dGTP/dCTP/dUTP (M00053)

Related pathways:
  Pentose phosphate pathway; Alanine, aspartate and glutamate metabolism; Glycine, serine and threonine metabolism; Glyoxylate and dicarboxylate metabolism; Thiamine metabolism; Riboflavin metabolism; Folate biosynthesis
